Organism: Sorghum bicolor
Source: SorghumBicolorCyc table of 20230103 (computationally predicted pathway/genome database)

Steps:
1. H+ + H2O + 2'-deoxycytidine => 2'-deoxyuridine + ammonium (EC 3.5.4.5)
   enzyme: deoxycytidine deaminase, encoded by Sobic.003G275300, Sobic.008G098400, Sobic.001G261480
2. 2'-deoxyuridine + ATP => H+ + dUMP + ADP (EC 2.7.1.145, 2.7.1.21)
   no enzyme is linked to this step in the database
3. a 5,10-methylenetetrahydrofolate + dUMP => dTMP + a 7,8-dihydrofolate (EC 2.1.1.45)
   enzyme: thymidylate synthase, encoded by Sobic.005G115500
4. thymidine + ATP => H+ + dTMP + ADP (EC 2.7.1.145, 2.7.1.21)
   enzyme: thymidine kinase, encoded by Sobic.001G324400
5. 2'-deoxycytidine + a nucleoside triphosphate => dCMP + a nucleoside diphosphate + H+ (EC 2.7.1.74)
   enzyme: 2'-deoxycytidine kinase, encoded by Sobic.003G372900, Sobic.009G148200, Sobic.002G095300
   follows step 1

Genes (8): Sobic.003G275300, Sobic.008G098400, Sobic.001G261480, Sobic.005G115500, Sobic.001G324400, Sobic.003G372900, Sobic.009G148200, Sobic.002G095300

The pathway described above is: pyrimidine deoxyribonucleosides salvage

Identifier: PWY-7199
Pathway class: Pyrimidine Nucleotide Salvage
Part of: superpathway of pyrimidine deoxyribonucleoside salvage
Linked pathways: dTMP -> pyrimidine deoxyribonucleotide phosphorylation; dCMP -> pyrimidine deoxyribonucleotide phosphorylation
Evidence in the reference record: computational

Summary (from the reference record of this pathway):
General Background Deoxyribonucleotides are synthesised de novo at the diphosphate level through reduction of the 2’-hydroxyl group of the corresponding ribonucleotides (see pyrimidine deoxyribonucleotides de novo biosynthesis I). This reduction is mediated by the key enzyme ribonucleoside-diphosphate reductase. The de novo synthesis of ribonucleotides is very expensive, and organisms have adapted to salvage potential precursors from their environment. Since nucleotides can not be imported into the cell due to the negative charge of the phosphate groups, salvage is limited to free bases and nucleosides. Salvage is very important for many types of organisms and cells. It has been shown that in quiescent or terminally differentiated mammalian cells, resting in the G0 phase, ribonucleotide reductase is not produced due to a block during transcription and the cells rely on salvage for deoxyribonucleotides for DNA repair [PMID 3044582, 1696835]. Similarly, the salvage pathway is the sole provider of deoxyribonucleotides to be used in DNA repair or mitochondrial DNA replication in G1 cells. Studies with the plant Arabidopsis thaliana showed that uracil salvage is necessary for early development [PMID 19563437] and that uridine salvage plays a crucial role in photoassimilate allocation and partioning [PMID 21828290]. The deoxyribonucleosides enter through the cell membrane by facilitated diffusion via a low affinity, high capacity, non-concentrative nucleoside carrier protein with a wide specificity, possessed by almost all animal cells [PMID 3048401]. The next step in the salvage pathway is the phosphorylation of the nucleosides to monophosphates. Once phosphorylation occurs, the nucleotides are trapped intracellularly due to their negative charge. About This Pathway Deoxyribonucleoside kinases salvage deoxyribonucleosides by phosphorylating them at the 5' position. The key enzymes in the salvage of pyrimidine deoxyribonucleosides are thymidine kinase (EC 2.7.1.21) (which also phosphorylates deoxyuridine) and deoxycytidine kinase (EC 2.7.1.74). This salvage pathway is well characterized in bacteria [PMID 402352], mammals [PMID 7494863], and plants [PMID 22897443]. Mammalian cells contain both of these kinases. In humans deoxycytidine kinase is encoded by the DCK gene, while two isozymes, encoded by TK1 and TK2, catalyze thymidine kinase activity [PMID 6281270, 8380161]. Arabidopsis thaliana posseses two thymidine kinase genes (TK1a and TK1b), and a broad substrate range deoxynucleoside kinase encoded by a single DNK gene that can phosphorylate both 2'-deoxyuridine and 2'-deoxycytidine [PMID 22897443]. Most eubacteria also employ this salvage pathway. However, some organisms, including Escherichia coli and Salmonella enterica enterica serovar Typhi, lack the enzyme that phosphorylates deoxycytidine. The yeast Saccharomyces cerevisiae does not have any deoxyribonucleoside kinases, and thus does not possess this pathway. In addition to these two kinases, the pathway also shows how 2'-deoxycytidine can be salvaged for the synthesis of deoxythymidine nucleotides. This is enabled by deamination to 2'-deoxyuridine, followed by phosphorylation by thymidine kinase to form dUMP. The latter can be converted directly to dTMP by the action of thymidylate synthase (EC 2.1.1.45).
